L-methionine biosynthesis via salvage pathway in Dyella japonica A8

Class: Amino-acid biosynthesis. Proteins placed by automatic annotation (unreviewed entries).

Sub-pathway: L-methionine from S-methyl-5-thio-alpha-D-ribose 1-phosphate
Step 1 of 6: S-methyl-5-thioribose-1-phosphate isomerase (EC 5.3.1.23). Genes: mtnA (HY57_11055, A0A075K1Q0)
  5-(methylsulfanyl)-alpha-D-ribose 1-phosphate = 5-(methylsulfanyl)-D-ribulose 1-phosphate [RHEA:19989]
  5-deoxy-alpha-D-ribose 1-phosphate = 5-deoxy-D-ribulose 1-phosphate [RHEA:61296]
Step 2 of 6: methylthioribulose 1-phosphate dehydratase (EC 4.2.1.109). Genes: mtnB (HY57_14975, A0A075K297)
  5-(methylsulfanyl)-D-ribulose 1-phosphate = 5-methylsulfanyl-2,3-dioxopentyl phosphate + H2O [RHEA:15549]
Step 3 of 6: acireductone synthase (EC 3.1.3.77). Genes: mtnC (HY57_14985, A0A075K8C3)
  5-methylsulfanyl-2,3-dioxopentyl phosphate + H2O = 1,2-dihydroxy-5-(methylsulfanyl)pent-1-en-3-one + phosphate [RHEA:21700]
Step 5 of 6: acireductone dioxygenase (Fe(2+)-requiring) (EC 1.13.11.54); acireductone dioxygenase (Ni(2+)-requiring) (EC 1.13.11.53). Genes: mtnD (HY57_14980, A0A075K420)
  1,2-dihydroxy-5-(methylsulfanyl)pent-1-en-3-one + O2 = 4-methylsulfanyl-2-oxobutanoate + formate + 2 H(+) [RHEA:24504]
  1,2-dihydroxy-5-(methylsulfanyl)pent-1-en-3-one + O2 = 3-(methylsulfanyl)propanoate + CO + formate + 2 H(+) [RHEA:14161]
